EMBL GEMs Planococcus antarcticus DSM 14505: Murein Biosynthesis
Organism: Planococcus antarcticus DSM 14505
10 reactions and 7 genes.
The model file names no subsystems; reactions are grouped by the subsystem or pathway that their identifiers have in BiGG, VMH, KEGG or MetaCyc, so a group may be only a fragment of its pathway.

- H2O + Two linked disacharide pentapeptide and tripeptide murein units (uncrosslinked, middle of chain) → D-Alanine + Two linked disacharide tetrapeptide and tripeptide murein units (uncrosslinked, middle of chain) in the periplasm. Murein D,D-carboxypeptidase (murein5p3p) (periplasm) (EC 3.4.16.4), encoded by WP_006829490.1 or WP_065536531.1.
- 2 Undecaprenyl-diphospho-N-acetylmuramoyl-(N-acetylglucosamine)-L-ala-D-glu-meso-2,6-diaminopimeloyl-D-ala-D-ala [cytosol] → 2 H+ [cytosol] + 2 Undecaprenyl diphosphate [cytosol] + Two linked disacharide pentapeptide murein units (uncrosslinked, middle of chain) [periplasm]. Murein polymerizing transglycosylase, encoded by WP_006829897.1 or WP_065536747.1.
- Two linked disacharide pentapeptide murein units (uncrosslinked, middle of chain) → D-Alanine + Two disacharide linked murein units, pentapeptide crosslinked tetrapeptide (A2pm->D-ala) (middle of chain) in the periplasm. Murein crosslinking transpeptidase 1A:(A2pm->D-ala) (periplasm), encoded by WP_006829897.1 or WP_006830280.1 or WP_065536965.1 or WP_083387817.1.
- H2O + Two disacharide linked murein units, pentapeptide crosslinked tetrapeptide (A2pm->D-ala) (middle of chain) → D-Alanine + Two disacharide linked murein units, tetrapeptide corsslinked tetrapeptide (A2pm->D-ala) (middle of chain) in the periplasm. Murein D,D-carboxypeptidase (murein5px4p) (periplasm) (EC 3.4.16.4), encoded by WP_006829490.1 or WP_065536531.1.
- Two linked disacharide pentapeptide murein units (uncrosslinked, middle of chain) → D-Alanyl-D-alanine + Two disacharide linked murein units, pentapeptide corsslinked tripeptide (A2pm->A2pm) (middle of chain) in the periplasm. Murein crosslinking transpeptidase 1B:(A2pm->A2pm) (periplasm), encoded by WP_006829897.1 or WP_006830280.1.
- H2O + Two linked disacharide pentapeptide murein units (uncrosslinked, middle of chain) → D-Alanine + Two linked disacharide pentapeptide and tetrapeptide murein units (uncrosslinked, middle of chain) in the periplasm. Murein D,D-carboxypeptidase (murein5p5p) (periplasm) (EC 3.4.16.4), encoded by WP_006829490.1 or WP_065536531.1.
- H2O + Two linked disacharide pentapeptide and tetrapeptide murein units (uncrosslinked, middle of chain) → D-Alanine + Two linked disacharide tetrapeptide murein units (uncrosslinked, middle of chain) in the periplasm. Murein D,D-carboxypeptidase (murein5p4p) (periplasm) (EC 3.4.16.4), encoded by WP_006829490.1 or WP_065536531.1.
- Undecaprenyl-diphospho-N-acetylmuramoyl-(N-acetylglucosamine)-L-ala-D-glu-meso-2,6-diaminopimeloyl-D-ala-D-ala [cytosol] + Two linked disacharide pentapeptide murein units (uncrosslinked, middle of chain) [periplasm] → H+ [cytosol] + Undecaprenyl diphosphate [cytosol] + Three linked disacharide pentapeptide murein units (uncrosslinked, middle of chain) [periplasm]. Murein polymerizing transglycosylase 2 (three linked units), encoded by WP_006829897.1.
- Three linked disacharide pentapeptide murein units (uncrosslinked, middle of chain) → 2 D-Alanine + Three disacharide linked murein units (pentapeptide crosslinked tetrapeptide (A2pm->D-ala) tetrapeptide corsslinked tetrapeptide (A2pm->D-ala)) (middle of chain) in the periplasm. Murein crosslinking transpeptidase 1A:(A2pm->D-ala) (periplasm), encoded by WP_006829897.1 or WP_006830280.1 or WP_065536965.1 or WP_083387817.1.
- H2O + Three disacharide linked murein units (pentapeptide crosslinked tetrapeptide (A2pm->D-ala) tetrapeptide corsslinked tetrapeptide (A2pm->D-ala)) (middle of chain) → D-Alanine + Three disacharide linked murein units (tetrapeptide crosslinked tetrapeptide (A2pm->D-ala) & tetrapeptide corsslinked tetrapeptide (A2pm->D-ala)) (middle of chain) in the periplasm. Murein D,D-carboxypeptidase (murein5px4px4p) (periplasm) (EC 3.4.16.4), encoded by WP_006829490.1 or WP_065536531.1.